Lipoprotein biosynthesis (diacylglyceryl transfer) in Fluviispira multicolorata

Class: Protein modification. Proteins placed by automatic annotation (unreviewed entries).

Member: phosphatidylglycerol--prolipoprotein diacylglyceryl transferase (EC 2.5.1.145). Genes: lgt (GCL57_03880, A0A833JEB3)
  L-cysteinyl-[prolipoprotein] + a 1,2-diacyl-sn-glycero-3-phospho-(1'-sn-glycerol) = an S-1,2-diacyl-sn-glyceryl-L-cysteinyl-[prolipoprotein] + sn-glycerol 1-phosphate + H(+) [RHEA:56712]
